Glyoxylate cycle in Sphingomonas chungangi

Class: Carbohydrate metabolism. Proteins placed by automatic annotation (unreviewed entries).

Sub-pathway: (S)-malate from isocitrate
Step 2 of 2: malate synthase (EC 2.3.3.9). Genes: glcB (HZF05_12130, A0A838L9Q4)
  glyoxylate + acetyl-CoA + H2O = (S)-malate + CoA + H(+) [RHEA:18181]
